UDP-alpha-D-glucuronate biosynthesis in Polymorphospora rubra

Class: Nucleotide-sugar biosynthesis. Proteins placed by automatic annotation (unreviewed entries).

Sub-pathway: UDP-alpha-D-glucuronate from UDP-alpha-D-glucose
Step 1 of 1: UDP-glucose 6-dehydrogenase (EC 1.1.1.22). Genes: Prubr_13930 (A0A810MTS2)
  UDP-alpha-D-glucose + 2 NAD(+) + H2O = UDP-alpha-D-glucuronate + 2 NADH + 3 H(+) [RHEA:23596]
